Glycolysis/gluconeogenesis in Vibrio cholerae A1552
Subsystem of AGORA2 Vibrio cholerae A1552, a genome-scale metabolic model of Vibrio cholerae A1552, version 2.01. It holds 33 reactions and 34 genes.

1. 6-phospho-beta-glucosidase, EC 3.2.1.86
   Water + Salicin 6-phosphate → 2-(Hydroxymethyl)phenol + D-Glucose 6-phosphate  (cytosol)
   Genes: C1H56_RS05190 or C1H56_RS06820
   MetaNetX MNXR68225

2. alpha-D-Glucose 6-phosphate ketol-isomerase, EC 5.3.1.9
   D-Glucose 6-phosphate ⇌ beta-D-glucose 6-phosphate  (cytosol)
   Genes: C1H56_RS00635
   MetaNetX MNXR69084

3. beta-D-Glucose 6-phosphate ketol-isomerase, EC 5.3.1.9
   beta-D-glucose 6-phosphate ⇌ D-Fructose 6-phosphate  (cytosol)
   Genes: C1H56_RS00635
   MetaNetX MNXR82946

4. Phosphofructokinase, EC 2.7.1.11
   ATP + D-Fructose 6-phosphate → ADP + D-Fructose 1,6-bisphosphate + proton  (cytosol)
   Genes: C1H56_RS12370
   MetaNetX MNXR102507

5. Fructose-Bisphosphate Aldolase, EC 4.1.2.13
   D-Fructose 1,6-bisphosphate ⇌ Dihydroxyacetone phosphate + Glyceraldehyde 3-phosphate  (cytosol)
   Genes: C1H56_RS01240
   Rhea 14732; KEGG R01068; MetaNetX MNXR99459

6. Triose-Phosphate Isomerase, EC 5.3.1.1
   Dihydroxyacetone phosphate ⇌ Glyceraldehyde 3-phosphate  (cytosol)
   Genes: C1H56_RS12285
   KEGG R01015; MetaNetX MNXR104918

7. Glyceraldehyde-3-Phosphate Dehydrogenase, EC 1.2.1.12, 1.2.1.59
   Glyceraldehyde 3-phosphate + Nicotinamide adenine dinucleotide + hydrogenphosphate ⇌ 3-Phospho-D-glyceroyl phosphate + proton + Nicotinamide adenine dinucleotide - reduced  (cytosol)
   Genes: C1H56_RS08970 or C1H56_RS04145
   Rhea 10303; KEGG R01061; MetaNetX MNXR100040

8. Acylphosphatase, EC 3.6.1.7
   3-Phospho-D-glyceroyl phosphate + Water → 3-Phospho-D-glycerate + proton + hydrogenphosphate  (cytosol)
   Genes: C1H56_RS05540
   KEGG R01515; MetaNetX MNXR95410

9. Phosphoglycerate Kinase, EC 2.7.2.3
   3-Phospho-D-glycerate + ATP ⇌ 3-Phospho-D-glyceroyl phosphate + ADP  (cytosol)
   Genes: C1H56_RS01235
   Rhea 14804; KEGG R01512; MetaNetX MNXR102538

10. D-Glyceraldehyde-3-phosphate:NADP+ oxidoreductase(phosphorylating), EC 1.2.1.13, 1.2.1.59
   Glyceraldehyde 3-phosphate + Nicotinamide adenine dinucleotide phosphate + hydrogenphosphate ⇌ 3-Phospho-D-glyceroyl phosphate + proton + Nicotinamide adenine dinucleotide phosphate - reduced  (cytosol)
   Genes: C1H56_RS18480
   MetaNetX MNXR50925

11. Phosphoglycerate Mutase, EC 5.4.2.1, 5.4.2.11, 5.4.2.12
   D-Glycerate 2-phosphate ⇌ 3-Phospho-D-glycerate  (cytosol)
   Genes: C1H56_RS00400
   Rhea 15904; KEGG R01518; MetaNetX MNXR102547

12. Fructose-Bisphosphatase, EC 3.1.3.11
   D-Fructose 1,6-bisphosphate + Water → D-Fructose 6-phosphate + hydrogenphosphate  (cytosol)
   Genes: C1H56_RS12365 or C1H56_RS11675
   MetaNetX MNXR99465

13. Glucose-6-Phosphate Isomerase, EC 5.3.1.9
   D-Glucose 6-phosphate ⇌ D-Fructose 6-phosphate  (cytosol)
   Genes: C1H56_RS00635
   MetaNetX MNXR102535

14. Phosphoglucomutase, EC 5.4.2.2, 5.4.2.5, 5.4.2.8
   D-Glucose 1-phosphate ⇌ D-Glucose 6-phosphate  (cytosol)
   Genes: C1H56_RS09460
   KEGG R08639; MetaNetX MNXR102548

15. Salicin 6 phosphate glucohydrolase, EC 3.2.1.86
   Water + Salicin 6-phosphate → 2-(Hydroxymethyl)phenol + beta-D-glucose 6-phosphate  (cytosol)
   Genes: C1H56_RS06820 or C1H56_RS05190
   MetaNetX MNXR54928

16. Arbutin 6-phosphate glucohydrolase, EC 3.2.1.86
   Arbutin 6-phosphate + Water → D-Glucose 6-phosphate + Hydroquinone  (cytosol)
   Genes: C1H56_RS05190 or C1H56_RS06820
   MetaNetX MNXR80352

17. Arbutin 6-phosphate glucohydrolase, EC 3.2.1.86
   Arbutin 6-phosphate + Water → beta-D-glucose 6-phosphate + Hydroquinone  (cytosol)
   Genes: C1H56_RS06820 or C1H56_RS05190
   MetaNetX MNXR79708

18. alcohol dehydrogenase (ethanol), EC 1.1.1.1, 1.1.1.71
   Ethanol + Nicotinamide adenine dinucleotide ⇌ Acetaldehyde + proton + Nicotinamide adenine dinucleotide - reduced  (cytosol)
   Genes: C1H56_RS13530 or C1H56_RS09155
   Rhea 25293; KEGG R00754; MetaNetX MNXR95725

19. Aldehyde Dehydrogenase (Acetaldehyde, NAD), EC 1.2.1.3, 1.2.1.5
   Acetaldehyde + Water + Nicotinamide adenine dinucleotide → Acetate + 2 proton + Nicotinamide adenine dinucleotide - reduced  (cytosol)
   Genes: C1H56_RS02915 or C1H56_RS19555 or C1H56_RS08110
   Rhea 25297; KEGG R00710; MetaNetX MNXR95749

20. Acetyl Coenzyme A Synthetase, EC 6.2.1.1
   Acetate + ATP + Coenzyme A → Acetyl-CoA + AMP + Diphosphate  (cytosol)
   Genes: C1H56_RS13315
   Rhea 23179; KEGG R00235; MetaNetX MNXR95413

21. pyruvate dehydrogenase (dihydrolipoamide) reversible, EC 2.3.1.12
   S-Acetyldihydrolipoamide + Coenzyme A ⇌ Acetyl-CoA + dihydrolipoamide  (cytosol)
   Genes: C1H56_RS11005
   MetaNetX MNXR55828

22. pyruvate dehydrogenase (dihydrolipoamide dehydrogenase), EC 1.8.1.4
   dihydrolipoamide + Nicotinamide adenine dinucleotide → proton + lipoamide + Nicotinamide adenine dinucleotide - reduced  (cytosol)
   Genes: C1H56_RS12140 or C1H56_RS11000
   MetaNetX MNXR55548

23. 6-phospho-beta-glucosidase, EC 3.2.1.86
   6-Phospho-beta-D-glucosyl-(1,4)-D-glucose + Water → D-Glucose 6-phosphate + D-glucose  (cytosol)
   Genes: C1H56_RS05190 or C1H56_RS06820
   MetaNetX MNXR93692

24. aldose 1-epimerase (glucose), reversible, EC 5.1.3.3
   beta D-glucose ⇌ D-glucose  (cytosol)
   Genes: C1H56_RS06985
   MetaNetX MNXR93728

25. Hexokinase (D-Glucose:ATP), EC 2.7.1.1, 2.7.1.2
   ATP + D-glucose → ADP + D-Glucose 6-phosphate + proton  (cytosol)
   Rhea 17828; KEGG R00299; MetaNetX MNXR100612

26. Enolase, EC 4.2.1.11
   D-Glycerate 2-phosphate ⇌ Water + Phosphoenolpyruvate  (cytosol)
   Genes: C1H56_RS11180
   Rhea 10167; KEGG R00658; MetaNetX MNXR97932

27. Pyruvate Kinase, EC 2.7.1.40
   ADP + proton + Phosphoenolpyruvate → ATP + Pyruvate  (cytosol)
   Genes: C1H56_RS09020 or C1H56_RS17845 or C1H56_RS01270
   Rhea 18160; KEGG R00200; MetaNetX MNXR103371

28. L-Lactate Dehydrogenase, EC 1.1.1.27
   L-lactate + Nicotinamide adenine dinucleotide ⇌ proton + Nicotinamide adenine dinucleotide - reduced + Pyruvate  (cytosol)
   Genes: C1H56_RS19165
   Rhea 23447; KEGG R00703; MetaNetX MNXR101040

29. phosphoenolpyruvate synthase, EC 2.7.9.2
   ATP + Water + Pyruvate → AMP + 2 proton + Phosphoenolpyruvate + hydrogenphosphate  (cytosol)
   Genes: C1H56_RS19180
   MetaNetX MNXR4414

30. fructose-1-phosphate kinase, EC 2.7.1.56
   ATP + D-Fructose 1-phosphate → ADP + D-Fructose 1,6-bisphosphate + proton  (cytosol)
   Genes: unknown gene and C1H56_RS16950
   MetaNetX MNXR2301

31. glucose-1-phosphate adenylyltransferase, EC 2.7.7.27
   ATP + D-Glucose 1-phosphate + proton → ADP alpha-D-glucoside(2-) + Diphosphate  (cytosol)
   Genes: unknown gene and (C1H56_RS07680 or C1H56_RS17805)
   MetaNetX MNXR33815

32. Phosphofructokinase, EC 2.7.1.11
   ATP + D-Tagatose 6-phosphate → ADP + proton + D-Tagatose 1,6-biphosphate  (cytosol)
   Genes: (unknown gene and C1H56_RS16950) or C1H56_RS12370
   MetaNetX MNXR4173

33. D-Glyceraldehyde:NAD+ Oxidoreductase Ec:1.2.1.3
   D-Glyceraldehyde + Water + Nicotinamide adenine dinucleotide ⇌ D-glycerate + 2 proton + Nicotinamide adenine dinucleotide - reduced  (cytosol)
   Genes: C1H56_RS19555 or C1H56_RS08110 or C1H56_RS02915
   MetaNetX MNXR2740